Nitrotoluene degradation - Candidatus Electrothrix laxa
KEGG pathway elax00633
Organism: Candidatus Electrothrix laxa (Prokaryotes > Bacteria > Thermodesulfobacteriota > Electrothrix)
The steps and any description are KEGG's general ones. This genome's genes are matched to them by orthology.
Only part of this genome's gene assignments is listed here.
Class: Metabolism > Xenobiotics biodegradation and metabolism

Reactions:
2,4-Diamino-6-nitrotoluene <=> 2,4-Diamino-6-hydroxylaminotoluene (R08034, EC 1.2.7.4). Catalysed by anaerobic carbon-monoxide dehydrogenase catalytic subunit: cooS (KKHLCK_06215).
2,4-Diamino-6-hydroxylaminotoluene <=> 2,4,6-Triaminotoluene (R08035, EC 1.8.1.22). Catalysed by dissimilatory sulfite reductase alpha subunit: dsrA (KKHLCK_14005).
